Pathway: Citrate cycle (TCA cycle) - Chlamydomonas reinhardtii
KEGG pathway cre00020
Organism: Chlamydomonas reinhardtii (Eukaryotes > Plants > Green algae > Chlorophyceae)
The steps and any description are KEGG's general ones. This genome's genes are matched to them by orthology.
Class: Metabolism > Carbohydrate metabolism

The citrate cycle (TCA cycle, Krebs cycle) is an important aerobic pathway for the final steps of the oxidation of carbohydrates and fatty acids. The cycle starts with acetyl-CoA, the activated form of acetate, derived from glycolysis and pyruvate oxidation for carbohydrates and from beta oxidation of fatty acids. The two-carbon acetyl group in acetyl-CoA is transferred to the four-carbon compound of oxaloacetate to form the six-carbon compound of citrate. In a series of reactions two carbons in citrate are oxidized to CO2 and the reaction pathway supplies NADH for use in the oxidative phosphorylation and other metabolic processes. The pathway also supplies important precursor metabolites including 2-oxoglutarate. At the end of the cycle the remaining four-carbon part is transformed back to oxaloacetate. According to the genome sequence data, many organisms seem to lack genes for the full cycle, but contain genes for specific segments.

[Citrate cycle, first carbon oxidation, oxaloacetate => 2-oxoglutarate (module M00010, complete in this genome)]
(1) Oxaloacetate + Acetyl-CoA <=> Citrate. Citrate + CoA <=> Acetyl-CoA + H2O + Oxaloacetate (R00351, EC 2.3.3.1). Catalysed by citrate synthase: CHLRE_03g149100v5, CHLRE_12g514750v5.
(2) Citrate <=> Isocitrate. Citrate <=> cis-Aconitate + H2O (R01325, EC 4.2.1.3). Catalysed by aconitate hydratase: CHLRE_01g042750v5. Then: Isocitrate <=> cis-Aconitate + H2O (R01900, EC 4.2.1.3). Catalysed by aconitate hydratase: CHLRE_01g042750v5. Alternatively: Citrate <=> Isocitrate (R01324, EC 4.2.1.3). Catalysed by aconitate hydratase: CHLRE_01g042750v5.
(3) Isocitrate => 2-Oxoglutarate. Isocitrate + NADP+ <=> Oxalosuccinate + NADPH + H+ (R01899, EC 1.1.1.42). Catalysed by isocitrate dehydrogenase: CHLRE_04g214500v5. Then: Oxalosuccinate <=> 2-Oxoglutarate + CO2 (R00268, EC 1.1.1.42). Catalysed by isocitrate dehydrogenase: CHLRE_04g214500v5. Alternatively: Isocitrate + NADP+ <=> 2-Oxoglutarate + CO2 + NADPH + H+ (R00267, EC 1.1.1.42). Catalysed by isocitrate dehydrogenase: CHLRE_04g214500v5. Alternatively: Isocitrate + NAD+ <=> 2-Oxoglutarate + CO2 + NADH + H+ (R00709, EC 1.1.1.41). Catalysed by isocitrate dehydrogenase (NAD+): CHLRE_02g143250v5, CHLRE_17g728800v5.

[Pyruvate oxidation, pyruvate => acetyl-CoA (module M00307, complete in this genome)]
(1) Pyruvate + Thiamin diphosphate => 2-(alpha-Hydroxyethyl)thiamine diphosphate. Pyruvate + Thiamin diphosphate <=> 2-(alpha-Hydroxyethyl)thiamine diphosphate + CO2 (R00014, EC 1.2.4.1). Catalysed by pyruvate dehydrogenase E1 component subunit alpha: CHLRE_02g099850v5, CHLRE_07g337650v5; pyruvate dehydrogenase E1 component subunit beta: CHLRE_03g194200v5, CHLRE_16g677026v5.
(2) 2-(alpha-Hydroxyethyl)thiamine diphosphate + Enzyme N6-(lipoyl)lysine <=> [Dihydrolipoyllysine-residue acetyltransferase] S-acetyldihydrolipoyllysine + Thiamin diphosphate (R03270, EC 1.2.4.1). Catalysed by pyruvate dehydrogenase E1 component subunit alpha: CHLRE_02g099850v5, CHLRE_07g337650v5; pyruvate dehydrogenase E1 component subunit beta: CHLRE_03g194200v5, CHLRE_16g677026v5.
(3) [Dihydrolipoyllysine-residue acetyltransferase] S-acetyldihydrolipoyllysine <=> Acetyl-CoA + Enzyme N6-(dihydrolipoyl)lysine. Acetyl-CoA + Enzyme N6-(dihydrolipoyl)lysine <=> CoA + [Dihydrolipoyllysine-residue acetyltransferase] S-acetyldihydrolipoyllysine (R02569, EC 2.3.1.12). Catalysed by pyruvate dehydrogenase E2 component (dihydrolipoyllysine-residue acetyltransferase): CHLRE_03g158900v5, CHLRE_06g252550v5, CHLRE_09g386735v5.
* Alternative to steps 1-3: Pyruvate => Acetyl-CoA. Pyruvate + CoA + NAD+ <=> Acetyl-CoA + CO2 + NADH + H+ (R00209, EC 1.2.1.104). Catalysed by pyruvate dehydrogenase E1 component subunit alpha: CHLRE_02g099850v5, CHLRE_07g337650v5; pyruvate dehydrogenase E1 component subunit beta: CHLRE_03g194200v5, CHLRE_16g677026v5; dihydrolipoyl dehydrogenase: CHLRE_01g016514v5, CHLRE_18g749847v5; pyruvate dehydrogenase E2 component (dihydrolipoyllysine-residue acetyltransferase): CHLRE_03g158900v5, CHLRE_06g252550v5, CHLRE_09g386735v5.
(4) Enzyme N6-(dihydrolipoyl)lysine <=> Enzyme N6-(lipoyl)lysine. Enzyme N6-(dihydrolipoyl)lysine + NAD+ <=> Enzyme N6-(lipoyl)lysine + NADH + H+ (R07618, EC 1.8.1.4). Catalysed by dihydrolipoyl dehydrogenase: CHLRE_01g016514v5, CHLRE_18g749847v5.

[Citrate cycle (TCA cycle, Krebs cycle) (module M00009, partly present)]
(1) Acetyl-CoA + Oxaloacetate <=> Citrate. Reaction R00351 (CHLRE_03g149100v5, CHLRE_12g514750v5), as in step 1 of module M00010.
(2) Citrate <=> Isocitrate. Reaction R01325 (CHLRE_01g042750v5), as in step 2 of module M00010. Then: Reaction R01900 (CHLRE_01g042750v5), as in step 2 of module M00010. Alternatively: Reaction R01324 (CHLRE_01g042750v5), as in step 2 of module M00010.
(3) Isocitrate => 2-Oxoglutarate. Reaction R01899 (CHLRE_04g214500v5), as in step 3 of module M00010. Then: Reaction R00268 (CHLRE_04g214500v5), as in step 3 of module M00010. Alternatively: Reaction R00267 (CHLRE_04g214500v5), as in step 3 of module M00010. Alternatively: Reaction R00709 (CHLRE_02g143250v5, CHLRE_17g728800v5), as in step 3 of module M00010.
(4) 2-Oxoglutarate + Enzyme N6-(lipoyl)lysine => [Dihydrolipoyllysine-residue succinyltransferase] S-succinyldihydrolipoyllysine. 2-Oxoglutarate + Thiamin diphosphate <=> 3-Carboxy-1-hydroxypropyl-ThPP + CO2 (R00621, EC 1.2.4.2). Catalysed by 2-oxoglutarate dehydrogenase E1 component: CHLRE_12g537200v5. Then: 3-Carboxy-1-hydroxypropyl-ThPP + Enzyme N6-(lipoyl)lysine <=> [Dihydrolipoyllysine-residue succinyltransferase] S-succinyldihydrolipoyllysine + Thiamin diphosphate (R03316, EC 1.2.4.2). Catalysed by 2-oxoglutarate dehydrogenase E1 component: CHLRE_12g537200v5. Alternatively: 2-Oxoglutarate + Enzyme N6-(lipoyl)lysine <=> [Dihydrolipoyllysine-residue succinyltransferase] S-succinyldihydrolipoyllysine + CO2 (R01700, EC 1.2.4.2). Catalysed by 2-oxoglutarate dehydrogenase E1 component: CHLRE_12g537200v5.
(5) [Dihydrolipoyllysine-residue succinyltransferase] S-succinyldihydrolipoyllysine <=> Succinyl-CoA + Enzyme N6-(dihydrolipoyl)lysine. Succinyl-CoA + Enzyme N6-(dihydrolipoyl)lysine <=> CoA + [Dihydrolipoyllysine-residue succinyltransferase] S-succinyldihydrolipoyllysine (R02570, EC 2.3.1.61). Catalysed by 2-oxoglutarate dehydrogenase E2 component (dihydrolipoamide succinyltransferase): CHLRE_07g343433v5, CHLRE_07g343700v5.
(6) Enzyme N6-(dihydrolipoyl)lysine <=> Enzyme N6-(lipoyl)lysine. Reaction R07618 (CHLRE_01g016514v5, CHLRE_18g749847v5), as in step 4 of module M00307.
(7) Succinyl-CoA <=> Succinate. GTP + Succinate + CoA <=> GDP + Orthophosphate + Succinyl-CoA (R00432, EC 6.2.1.4). Catalysed by succinyl-CoA synthetase alpha subunit: CHLRE_03g193850v5; succinyl-CoA synthetase beta subunit: CHLRE_17g703700v5. Alternatively: ITP + Succinate + CoA <=> IDP + Orthophosphate + Succinyl-CoA (R00727, EC 6.2.1.4). Catalysed by succinyl-CoA synthetase alpha subunit: CHLRE_03g193850v5; succinyl-CoA synthetase beta subunit: CHLRE_17g703700v5.
(8) Succinate <=> Fumarate. Quinone + Succinate <=> Hydroquinone + Fumarate (R02164, EC 1.3.5.1). Catalysed by succinate dehydrogenase (ubiquinone) flavoprotein subunit: CHLRE_14g619133v5; succinate dehydrogenase (ubiquinone) iron-sulfur subunit: CHLRE_06g264200v5; succinate dehydrogenase (ubiquinone) cytochrome b560 subunit: CHLRE_01g020350v5.
(9) Fumarate <=> (S)-Malate. (S)-Malate <=> Fumarate + H2O (R01082, EC 4.2.1.2). Catalysed by fumarate hydratase, class I: CHLRE_06g254400v5; fumarate hydratase, class II: CHLRE_01g020223v5.
(10) (S)-Malate <=> Oxaloacetate. (S)-Malate + NAD+ <=> Oxaloacetate + NADH + H+ (R00342, EC 1.1.1.37). Catalysed by malate dehydrogenase: CHLRE_02g145800v5; malate dehydrogenase: CHLRE_03g194850v5, CHLRE_10g423250v5, CHLRE_12g483950v5.

[Further reactions]
* Acetyl-CoA + Oxaloacetate <=> Citrate. ATP + Citrate + CoA <=> ADP + Orthophosphate + Acetyl-CoA + Oxaloacetate (R00352, EC 2.3.3.8). Catalysed by ATP citrate (pro-S)-lyase: CHLRE_02g088600v5, CHLRE_05g241850v5.
* Oxaloacetate => Phosphoenolpyruvate. ATP + Oxaloacetate <=> ADP + Phosphoenolpyruvate + CO2 (R00341, EC 4.1.1.49). Catalysed by phosphoenolpyruvate carboxykinase (ATP): CHLRE_02g141400v5.
* Pyruvate => Oxaloacetate. ATP + Pyruvate + HCO3- <=> ADP + Orthophosphate + Oxaloacetate (R00344, EC 6.4.1.1). Catalysed by pyruvate carboxylase: CHLRE_06g258700v5.

[Compounds on the reference map, across all species]
Pyruvate; Acetyl-CoA; 2-Oxoglutarate; Oxaloacetate; Succinate; Thiamin diphosphate; Phosphoenolpyruvate; Succinyl-CoA; Fumarate; (S)-Malate; Citrate; Isocitrate; cis-Aconitate; 2-(alpha-Hydroxyethyl)thiamine diphosphate; Oxalosuccinate; 3-Carboxy-1-hydroxypropyl-ThPP; Enzyme N6-(lipoyl)lysine; Enzyme N6-(dihydrolipoyl)lysine; [Dihydrolipoyllysine-residue succinyltransferase] S-succinyldihydrolipoyllysine; [Dihydrolipoyllysine-residue acetyltransferase] S-acetyldihydrolipoyllysine

[Modules complete in this genome]
* Citrate cycle, first carbon oxidation, oxaloacetate => 2-oxoglutarate (M00010)
* Gluconeogenesis, oxaloacetate => fructose-6P (M00003)
* Pyruvate oxidation, pyruvate => acetyl-CoA (M00307)

[Related pathways]
* Glycolysis / Gluconeogenesis; Ascorbate and aldarate metabolism; Fatty acid biosynthesis; Fatty acid elongation; Fatty acid degradation; Oxidative phosphorylation; Arginine biosynthesis; Alanine, aspartate and glutamate metabolism; Valine, leucine and isoleucine degradation; Tyrosine metabolism; D-Amino acid metabolism; Glyoxylate and dicarboxylate metabolism

[References]
* Nishizuka Y (ed). [Metabolic Maps] (In Japanese) Tokyo Kagaku Dojin (1980)
* Nishizuka Y et al. [Cellular Functions and Metabolic Maps] (In Japanese) Tokyo Kagaku Dojin (1997)
* Michal G. Biochemical Pathways Wiley (1999)
